Organism: Rattus norvegicus (translated from human by orthology)
Evidence: text mining, prediction, high-throughput screens or automatic expansion of pathway diagrams; not curated as such by hand

Text-mined or predicted regulation:
A6JJR8 acts on [this gene product] [NetworKIN; PMID 17570479]
Cdk2 acts on [this gene product] [NetworKIN; PMID 17570479]
Gsk3b acts on [this gene product] [NetworKIN; PMID 17570479]
Mapk1 acts on [this gene product] [NetworKIN; PMID 17570479]
Transcription factors without a cited paper, each regulates transcription of [this gene product]: A0A8I5ZMQ8, E2f4, Ets1, Foxa1, Gata2, Gata3, Spi1, Tal1, Tfap2c [PAZAR, DoRothEA confidence D]; Egr1 [ENCODE-proximal, HOCOMOCO, JASPAR, PAZAR, DoRothEA confidence C]

Target: Arid4b
Identifier: A0A0G2JVS0